Protein translocation > peroxisome > importomer translocation system > receptor monoubiquitination system
Spirodela polyrhiza, MapMan bin assignment (MapMan store resource 545)

Identifier: 23.4.1.3
Parent bin: Protein translocation > peroxisome > importomer translocation system
Child terms with annotated genes: Protein translocation > peroxisome > importomer translocation system > receptor monoubiquitination system > ubiquitin conjugating component Pex4 (1); Protein translocation > peroxisome > importomer translocation system > receptor monoubiquitination system > ubiquitin ligase component Pex12 (1); Protein translocation > peroxisome > importomer translocation system > receptor monoubiquitination system > membrane anchor component Pex22 (2)

Protein translocation > peroxisome > importomer translocation system > receptor monoubiquitination system > ubiquitin conjugating component Pex4 (1):
- spipo8g0042500

Protein translocation > peroxisome > importomer translocation system > receptor monoubiquitination system > ubiquitin ligase component Pex12 (1):
spipo17g0046800

Protein translocation > peroxisome > importomer translocation system > receptor monoubiquitination system > membrane anchor component Pex22 (2):
spipo7g0012800, spipo17g0037300
